MapMan bin: Coenzyme metabolism > chlorophyll metabolism > chlorophyll catabolism > PAO-phyllobilin pathway
Species: Solanum tuberosum
Database: MapMan bin assignment (Mercator4 v7, UniTato)
Identifier: 7.15.3.3
Parent bin: Coenzyme metabolism > chlorophyll metabolism > chlorophyll catabolism
Child terms with annotated genes: Coenzyme metabolism > chlorophyll metabolism > chlorophyll catabolism > PAO-phyllobilin pathway > magnesium dechelatase *(SGR) (4); Coenzyme metabolism > chlorophyll metabolism > chlorophyll catabolism > PAO-phyllobilin pathway > pheophytin pheophorbide hydrolase *(PPH) (1); Coenzyme metabolism > chlorophyll metabolism > chlorophyll catabolism > PAO-phyllobilin pathway > pheophorbide a oxygenase *(PAO) (1); 7 > 15 > 3 > 3 > 4 (2)

Coenzyme metabolism > chlorophyll metabolism > chlorophyll catabolism > PAO-phyllobilin pathway > magnesium dechelatase *(SGR) (4):
- Soltu.DM.04G025080
- Soltu.DM.08G026750
- Soltu.DM.12G007710
- Soltu.DM.12G007750

Coenzyme metabolism > chlorophyll metabolism > chlorophyll catabolism > PAO-phyllobilin pathway > pheophytin pheophorbide hydrolase *(PPH) (1):
Soltu.DM.01G026560

Coenzyme metabolism > chlorophyll metabolism > chlorophyll catabolism > PAO-phyllobilin pathway > pheophorbide a oxygenase *(PAO) (1):
- Soltu.DM.11G020880

7 > 15 > 3 > 3 > 4 (2):
Sotub10g015610, Soltu.DM.03G005920
